7-cyano-7-deazaguanine biosynthesis in Shewanella pealeana ATCC 700345

Class: Purine metabolism. Proteins placed by automatic annotation (unreviewed entries).

Member: 6-carboxytetrahydropterin synthase (EC 4.1.2.50). Genes: Spea_1766 (A8H3F2)
  7,8-dihydroneopterin 3'-triphosphate + H2O = 6-carboxy-5,6,7,8-tetrahydropterin + triphosphate + acetaldehyde + 2 H(+) [RHEA:27966]
Member: 7-carboxy-7-deazaguanine synthase (EC 4.3.99.3). Genes: queE (Spea_2348, A8H531)
  6-carboxy-5,6,7,8-tetrahydropterin + H(+) = 7-carboxy-7-carbaguanine + NH4(+) [RHEA:27974]
